Organism: Homo sapiens

Predicted complexes listed under this subunit:
[this subunit], SPIB, IRF4 [CFinder, Compleat]

Subunit: SPI1